Myo-inositol biosynthesis in Certhia brachydactyla

Class: Polyol metabolism. Proteins placed by automatic annotation (unreviewed entries).

Sub-pathway: myo-inositol from D-glucose 6-phosphate
Step 1 of 2: inositol-3-phosphate synthase (EC 5.5.1.4). Genes: Isyna1a (CERBRA_R14911, A0A7L1VYU0)
  D-glucose 6-phosphate = 1D-myo-inositol 3-phosphate [RHEA:10716]
Step 2 of 2: inositol-phosphate phosphatase (EC 3.1.3.25). Genes: Impa2 (CERBRA_R11149, A0A7L1WPB4)
  a myo-inositol phosphate + H2O = myo-inositol + phosphate [RHEA:24056]

Not placed at a step:
Other members. Genes: Impa1 (CERBRA_R06685, A0A7L1VTE5)
